EMBL GEMs Borrelia duttonii Ly: Vitamins and Cofactor Biosynthesis
Organism: Borrelia duttonii Ly
3 reactions and 1 gene.
The model file names no subsystems; reactions are grouped by the subsystem or pathway that their identifiers have in BiGG, VMH, KEGG or MetaCyc, so a group may be only a fragment of its pathway.

1. 2C-methyl-D-erythritol 2,4 cyclodiphosphate dehydratase
   2-C-methyl-D-erythritol 2,4-cyclodiphosphate + H+ + Ferredoxin (reduced form 4:2) -> 1-hydroxy-2-methyl-2-(E)-butenyl 4-diphosphate + H2O + Ferredoxin (oxidized form 4:2)  (cytosol)

2. 5,10-methylenetetrahydrofolate reductase (FADH2), EC 1.7.99.5
   FADH2 + H+ + 5,10-Methylenetetrahydrofolate -> 5-Methyltetrahydrofolate + FAD  (cytosol)

3. Phosphopantothenate-cysteine ligase, EC 6.3.2.5
   D-4'-Phosphopantothenate + CTP + L-Cysteine -> N-((R)-4-Phosphopantothenoyl)-L-cysteine + CDP + H+ + Phosphate  (cytosol)
   Genes: WP_041177797.1